A KEGG organism pathway
Organism: Mycolicibacterium sp. HK-90 (Prokaryotes > Bacteria > Actinomycetota > Mycolicibacterium)
Derived from the reference map by orthology, which does not show that the pathway is active here.

## Genes
  QU592_00070: peptidylprolyl isomerase [K03767; EC 5.2.1.8]

Name of this pathway: Viral life cycle - HIV-1 - Mycolicibacterium sp. HK-90
KEGG pathway myh03250
Class: Genetic Information Processing > Information processing in viruses
